A KEGG organism pathway
Organism: Actinobacillus indolicus (Prokaryotes > Bacteria > other Gammaproteobacteria > Actinobacillus)
Derived from the reference map by orthology, which does not show that the pathway is active here.

## Reactions
* 5-Carboxy-2-pentenoyl-CoA => (3S)-3-Hydroxyadipyl-CoA. 5-Carboxy-2-pentenoyl-CoA + H2O <=> (3S)-3-Hydroxyadipyl-CoA (R06942, EC 4.2.1.17). Catalysed by 3-hydroxyacyl-CoA dehydrogenase / enoyl-CoA hydratase / 3-hydroxybutyryl-CoA epimerase: EXH44_09595.
* (3S)-3-Hydroxyadipyl-CoA => 3-Oxoadipyl-CoA. (3S)-3-Hydroxyadipyl-CoA + NAD+ <=> 3-Oxoadipyl-CoA + NADH + H+ (R06941, EC 1.1.1.35). Catalysed by 3-hydroxyacyl-CoA dehydrogenase / enoyl-CoA hydratase / 3-hydroxybutyryl-CoA epimerase: EXH44_09595.

The pathway described above: Caprolactam degradation - Actinobacillus indolicus
KEGG pathway aio00930
Class: Metabolism > Xenobiotics biodegradation and metabolism
